# RNA processing > RNA modification > tRNA maturation > tRNA methylation

Organism: Solanum lycopersicum
Source: MapMan bin assignment (MapMan store resource 539)

RNA processing > RNA modification > tRNA maturation > tRNA methylation > TRM6-TRM61 tRNA adenine-methyltransferase complex (2):
- LOC101261023 (uncharacterized LOC101261023)
- Solyc06g053690

RNA processing > RNA modification > tRNA maturation > tRNA methylation > tRNA guanine-methyltransferase (TRM5) (2):
LOC101265822, Solyc12g005280

RNA processing > RNA modification > tRNA maturation > tRNA methylation > tRNA guanine-methyltransferase (TRM10) (1):
- LOC101266686 (tRNA (guanine(9)-N1)-methyltransferase)

RNA processing > RNA modification > tRNA maturation > tRNA methylation > tRNA adenine-methyltransferase (TRM13) (1):
- LOC101261447 (uncharacterized LOC101261447)

RNA processing > RNA modification > tRNA maturation > tRNA methylation > tRNA cytidine-methyltransferase (TRM140) (2):
- Solyc03g121870
- LOC101252206 (uncharacterized LOC101252206)

RNA processing > RNA modification > tRNA maturation > tRNA methylation > TRM7-TRM732/TRM734 tRNA cytidine/guanine-methyltransferase complex (3):
LOC101246276, LOC101251806, LOC101261303

RNA processing > RNA modification > tRNA maturation > tRNA methylation > TRM8-TRM82 tRNA guanine-methyltransferase complex (2):
- LOC101249926 (uncharacterized LOC101249926)
- LOC101260600 (tRNA (guanine-N(7)-)-methyltransferase)

RNA processing > RNA modification > tRNA maturation > tRNA methylation > TRM9-TRM112 tRNA uridine-methyltransferase complex (2):
- LOC101263510 (tRNA (carboxymethyluridine(34)-5-O)-methyltransferase)
- Solyc04g074150

RNA processing > RNA modification > tRNA maturation > tRNA methylation > TRM11-TRM112 tRNA guanine-methyltransferase complex (2):
- LOC101246388 (uncharacterized LOC101246388)
- Solyc04g074150

RNA processing > RNA modification > tRNA maturation > tRNA methylation > tRNA guanine-methyltransferase (TRM1) (2):
Solyc03g070400, LOC101251638

RNA processing > RNA modification > tRNA maturation > tRNA methylation > tRNA uridine-methyltransferase (TRM2) (2):
LOC101249444, LOC101256158

RNA processing > RNA modification > tRNA maturation > tRNA methylation > tRNA guanine-methyltransferase (TRM3) (1):
LOC101255721

RNA processing > RNA modification > tRNA maturation > tRNA methylation > tRNA cytidine-methyltransferase (TRM4) (2):
LOC101256287 LOC101259902

Identifier: 16.2.4.12
Parent bin: RNA processing > RNA modification > tRNA maturation
Child terms with annotated genes: RNA processing > RNA modification > tRNA maturation > tRNA methylation > TRM6-TRM61 tRNA adenine-methyltransferase complex (2); RNA processing > RNA modification > tRNA maturation > tRNA methylation > tRNA guanine-methyltransferase (TRM5) (2); RNA processing > RNA modification > tRNA maturation > tRNA methylation > tRNA guanine-methyltransferase (TRM10) (1); RNA processing > RNA modification > tRNA maturation > tRNA methylation > tRNA adenine-methyltransferase (TRM13) (1); RNA processing > RNA modification > tRNA maturation > tRNA methylation > tRNA cytidine-methyltransferase (TRM140) (2); RNA processing > RNA modification > tRNA maturation > tRNA methylation > TRM7-TRM732/TRM734 tRNA cytidine/guanine-methyltransferase complex (3); RNA processing > RNA modification > tRNA maturation > tRNA methylation > TRM8-TRM82 tRNA guanine-methyltransferase complex (2); RNA processing > RNA modification > tRNA maturation > tRNA methylation > TRM9-TRM112 tRNA uridine-methyltransferase complex (2); RNA processing > RNA modification > tRNA maturation > tRNA methylation > TRM11-TRM112 tRNA guanine-methyltransferase complex (2); RNA processing > RNA modification > tRNA maturation > tRNA methylation > tRNA guanine-methyltransferase (TRM1) (2); RNA processing > RNA modification > tRNA maturation > tRNA methylation > tRNA uridine-methyltransferase (TRM2) (2); RNA processing > RNA modification > tRNA maturation > tRNA methylation > tRNA guanine-methyltransferase (TRM3) (1); RNA processing > RNA modification > tRNA maturation > tRNA methylation > tRNA cytidine-methyltransferase (TRM4) (2)
